Protein homeostasis > ubiquitin-proteasome system > ubiquitin-fold protein conjugation > ubiquitin conjugation (ubiquitylation) > polyubiquitination > Ubc13-Uev1 conjugating E2 complex > component Ubc13
Zostera marina, MapMan bin assignment (PLAZA 5.0)

Identifier: 19.2.2.1.5.1.1
Parent bin: Protein homeostasis > ubiquitin-proteasome system > ubiquitin-fold protein conjugation > ubiquitin conjugation (ubiquitylation) > polyubiquitination > Ubc13-Uev1 conjugating E2 complex

Genes assigned to this bin (2):
- Zosma01g16520
- Zosma04g15230
